Terpenoid backbone biosynthesis in unclassified Alistipes (metagenomic species pangenome msp_0335)
Subsystem of Gut microbiome atlas model msp_0335, a genome-scale metabolic model of unclassified Alistipes (metagenomic species pangenome msp_0335). It holds 16 reactions.
The model file names no subsystems; reactions are grouped by the subsystem or pathway that their identifiers have in BiGG, VMH, KEGG or MetaCyc, so a group may be only a fragment of its pathway.

1. (R)-Mevalonate:NAD+ oxidoreductase (CoA-acetylating) (rxn01500), EC 1.1.1.88
   2 NAD + CoA + Mevalonic acid ⇌ 2 NADH + 2 H+ + HMG-CoA  (cytosol)

2. ATP:(R)-5-phosphomevalonate phosphotransferase (rxn02322), EC 2.7.4.2
   ATP + 5-phosphomevalonate ⇌ ADP + 5-diphosphomevalonate  (cytosol)

3. ATP:(R)-5-diphosphomevalonate carboxy-lyase (dehydrating) (rxn00829), EC 4.1.1.33
   ATP + 5-diphosphomevalonate → ADP + Phosphate + CO2 + Isopentenyldiphosphate  (cytosol)

4. Isopentenyl-diphosphate delta3-delta2-isomerase (rxn00830), EC 5.3.3.2
   Isopentenyldiphosphate ⇌ DMAPP  (cytosol)

5. Dimethylallyl-diphosphate:isopentenyl-diphosphate (rxn01213), EC 2.5.1.1, 2.5.1.10, 2.5.1.29
   Isopentenyldiphosphate + DMAPP → PPi + Geranyldiphosphate  (cytosol)

6. Geranyl-diphosphate:isopentenyl-diphosphate geranyltrans-transferase (rxn01466), EC 2.5.1.1, 2.5.1.10, 2.5.1.29
   Isopentenyldiphosphate + Geranyldiphosphate → PPi + Farnesyldiphosphate  (cytosol)

7. trans,trans-Farnesyl-diphosphate:isopentenyl-diphosphate (rxn01486), EC 2.5.1.29
   Isopentenyldiphosphate + Farnesyldiphosphate → PPi + Geranylgeranyl diphosphate  (cytosol)

8. decaprenyl synthase (rxn10785), EC 2.5.1.91
   7 Isopentenyldiphosphate + Farnesyldiphosphate → 7 PPi + all trans Decaprenyl diphosphate  (cytosol)

9. di-trans,poly-cis-Decaprenyl-diphosphate:isopentenyl-diphosphate (rxn04308), EC 2.5.1.31
   7 Isopentenyldiphosphate + trans,trans,cis-Geranylgeranyl diphosphate → 7 PPi + Bactoprenyl diphosphate  (cytosol)

10. CTP: 2-C-Methyl-D-erythritol 4-phosphate cytidylyltransferase (rxn03907), EC 2.7.7.60
   CTP + 2-C-methyl-D-erythritol4-phosphate ⇌ PPi + 4--cytidine5-diphospho-2-C-methyl-D-erythritol  (cytosol)

11. ATP: 4-(Cytidine 5'-diphospho)-2-C-methyl-D-erythritol (rxn03908), EC 2.7.1.148
   ATP + 4--cytidine5-diphospho-2-C-methyl-D-erythritol ⇌ ADP + 2-phospho-4--cytidine5-diphospho-2-C-methyl-D-erythritol  (cytosol)

12. 2-Phospho-4-(cytidine 5'-diphospho)-2-C-methyl-D-erythritol (rxn03910), EC 4.6.1.12
   CMP + 2-C-methyl-D-erythritol2-4-cyclodiphosphate → 2-phospho-4--cytidine5-diphospho-2-C-methyl-D-erythritol  (cytosol)

13. 1-Deoxy-D-xylulose-5-phosphate isomeroreductase (rxn03958), EC 1.1.1.267
   NADP + 2-C-methyl-D-erythritol4-phosphate ⇌ NADPH + H+ + 1-deoxy-D-xylulose5-phosphate  (cytosol)

14. (E)-4-hydroxy-3-methylbut-2-en-1-yl-diphosphate:oxidized ferredoxinoxidoreductase (hydrating) (rxn14070), EC 1.17.7.1
   2-C-methyl-D-erythritol2-4-cyclodiphosphate + 2 Reducedferredoxin ⇌ H2O + 1-Hydroxy-2-methyl-2-butenyl 4-diphosphate + 2 Oxidizedferredoxin  (cytosol)

15. isopentenyl-diphosphate:NAD(P)+ oxidoreductase (rxn04113), EC 1.17.1.2
   NADPH + H+ + 1-Hydroxy-2-methyl-2-butenyl 4-diphosphate → H2O + NADP + Isopentenyldiphosphate  (cytosol)

16. 1-hydroxy-2-methyl-2-(E)-butenyl 4-diphosphate reductase (dmpp) (rxn08352), EC 1.17.1.2
   NADH + H+ + 1-Hydroxy-2-methyl-2-butenyl 4-diphosphate → H2O + NAD + DMAPP  (cytosol)